Organism: Oryza brachyantha
Source: MapMan bin assignment (PLAZA 5.0)

Genes assigned to this bin (2):
- LOC102712622 (inositol-3-phosphate synthase 1)
- LOC102701381 (inositol-3-phosphate synthase 1)

MapMan bin: Multi-process regulation > phosphatidylinositol and inositol phosphate system > biosynthesis > myo-inositol-1-phosphate synthase (MIPS)
Identifier: 27.5.1.3
Parent bin: Multi-process regulation > phosphatidylinositol and inositol phosphate system > biosynthesis
